A KEGG organism pathway
Organism: Aphis gossypii (cotton aphid) (Eukaryotes > Animals > Insects > other Insecta)
Derived from the reference map by orthology, which does not show that the pathway is active here.

[Reaction sequence 1]
(1) D-Fructose 6-phosphate => D-Glucosamine 6-phosphate. L-Glutamine + D-Fructose 6-phosphate <=> L-Glutamate + D-Glucosamine 6-phosphate (R00768, EC 2.6.1.16). Catalysed by glutamine---fructose-6-phosphate transaminase (isomerizing): 114118936.
(2) D-Glucosamine 6-phosphate => N-Acetyl-D-glucosamine 6-phosphate. Acetyl-CoA + D-Glucosamine 6-phosphate <=> CoA + N-Acetyl-D-glucosamine 6-phosphate (R02058, EC 2.3.1.4). Catalysed by glucosamine-phosphate N-acetyltransferase: Gnpnat (114127867).
(3) N-Acetyl-D-glucosamine 6-phosphate <=> N-Acetyl-alpha-D-glucosamine 1-phosphate (R08193, EC 5.4.2.3). Catalysed by phosphoacetylglucosamine mutase: nst (114119440).
(4) N-Acetyl-alpha-D-glucosamine 1-phosphate => UDP-N-acetyl-alpha-D-glucosamine. UTP + N-Acetyl-alpha-D-glucosamine 1-phosphate <=> Diphosphate + UDP-N-acetyl-alpha-D-glucosamine (R00416, EC 2.7.7.23). Catalysed by UDP-N-acetylglucosamine/UDP-N-acetylgalactosamine diphosphorylase: mmy (114120040).

[Reaction sequence 2]
(1) alpha-D-Glucose => alpha-D-Glucose 6-phosphate. ATP + alpha-D-Glucose <=> ADP + alpha-D-Glucose 6-phosphate (R01786, EC 2.7.1.1). Catalysed by hexokinase: 114130624, 114131288, Hex-A (126550295).
(2) alpha-D-Glucose 6-phosphate <=> D-Glucose 1-phosphate. D-Glucose 1-phosphate <=> alpha-D-Glucose 6-phosphate (R00959, EC 5.4.2.2). Catalysed by phosphoglucomutase: Pgm1 (114120792); phosphoglucomutase / phosphopentomutase: Pgm2a (114130623).
(3) D-Glucose 1-phosphate <=> UDP-glucose. UTP + D-Glucose 1-phosphate <=> Diphosphate + UDP-glucose (R00289, EC 2.7.7.9). Catalysed by UTP--glucose-1-phosphate uridylyltransferase: UGP (114119298).

[Reaction sequence 3]
(1) D-Mannose => D-Mannose 6-phosphate. ATP + D-Mannose <=> ADP + D-Mannose 6-phosphate (R01326, EC 2.7.1.1). Catalysed by hexokinase: 114130624, 114131288, Hex-A.
(2) D-Mannose 6-phosphate <=> D-Mannose 1-phosphate (R01818, EC 5.4.2.8). Catalysed by phosphomannomutase: Pmm2 (114126520).
(3) D-Mannose 1-phosphate <=> GDP-mannose. GTP + D-Mannose 1-phosphate <=> Diphosphate + GDP-mannose (R00885, EC 2.7.7.13). Catalysed by mannose-1-phosphate guanylyltransferase: Gmppb (114126267), Gmppa (114127269).

[Reaction sequence 4]
(1) alpha-D-Galactose => alpha-D-Galactose 1-phosphate. ATP + alpha-D-Galactose <=> ADP + alpha-D-Galactose 1-phosphate (R01092, EC 2.7.1.6). Catalysed by galactokinase: 114125880.
(2) alpha-D-Galactose 1-phosphate <=> UDP-alpha-D-galactose. UDP-glucose + alpha-D-Galactose 1-phosphate <=> D-Glucose 1-phosphate + UDP-alpha-D-galactose (R00955, EC 2.7.7.12). Catalysed by UDPglucose--hexose-1-phosphate uridylyltransferase: Galt (114123456).

[Reaction sequence 5 (genes listed for only part of it)]
(1) UDP-glucose => UDP-glucuronate. UDP-glucose + H2O + 2 NAD+ <=> UDP-glucuronate + 2 NADH + 2 H+ (R00286, EC 1.1.1.22). Catalysed by UDPglucose 6-dehydrogenase: sgl (114131598).
(2) UDP-glucuronate => UDP-D-xylose. UDP-glucuronate <=> UDP-D-xylose + CO2 (R01384, EC 4.1.1.35). Catalysed by UDP-glucuronate decarboxylase: Uxs (114130900).
(3) UDP-D-xylose <=> UDP-L-arabinose. Reaction R01473. No gene is listed for this step.

[Further reactions]
  N-Acetyl-alpha-D-galactosamine 1-phosphate <=> UDP-N-acetyl-D-galactosamine. UTP + N-Acetyl-alpha-D-galactosamine 1-phosphate <=> Diphosphate + UDP-N-acetyl-D-galactosamine (R10183, EC 2.7.7.83). Catalysed by UDP-N-acetylglucosamine/UDP-N-acetylgalactosamine diphosphorylase: mmy.
  N-Acetyl-D-glucosamine => N-Acetyl-D-glucosamine 6-phosphate. ATP + N-Acetyl-D-glucosamine <=> ADP + N-Acetyl-D-glucosamine 6-phosphate (R01201, EC 2.7.1.59). Catalysed by N-acetylglucosamine kinase: 114119570.
  D-Fructose 6-phosphate <=> D-Mannose 6-phosphate. D-Mannose 6-phosphate <=> D-Fructose 6-phosphate (R00772, EC 5.3.1.8). Catalysed by mannose-6-phosphate isomerase: Mpi (114124641).
  UDP-glucose <=> UDP-alpha-D-galactose (R00291, EC 5.1.3.2). Catalysed by UDP-glucose 4-epimerase: 114130782, 114132353.
  D-Glucosamine 6-phosphate => D-Fructose 6-phosphate. D-Glucosamine 6-phosphate + H2O <=> D-Fructose 6-phosphate + Ammonia (R00765, EC 3.5.99.6). Catalysed by glucosamine-6-phosphate deaminase: Oscillin (114131483).
  UDP-N-acetyl-alpha-D-glucosamine => Chitin. UDP-N-acetyl-alpha-D-glucosamine + Chitin <=> UDP + Chitin (R02335, EC 2.4.1.16). Catalysed by chitin synthase: kkv (114128580).
  Chitin => N-Acetyl-D-glucosamine. Chitin + H2O <=> N-Acetyl-D-glucosamine + Chitin (R01206, EC 3.2.1.14). Catalysed by chitinase: 114124370, 114126223, Cht7 (114132241), 114132659.
  N-Acetyl-D-glucosamine 6-phosphate => D-Glucosamine 6-phosphate. N-Acetyl-D-glucosamine 6-phosphate + H2O <=> D-Glucosamine 6-phosphate + Acetate (R02059, EC 3.5.1.25). Catalysed by N-acetylglucosamine-6-phosphate deacetylase: 114122883.
  D-Glucosamine => D-Glucosamine 6-phosphate. ATP + D-Glucosamine <=> ADP + D-Glucosamine 6-phosphate (R01961, EC 2.7.1.1). Catalysed by hexokinase: 114130624, 114131288, Hex-A.
  Chitin => Chitobiose. Chitin + H2O <=> Chitobiose + Chitin (R02334, EC 3.2.1.14). Catalysed by chitinase: 114124370, 114126223, Cht7, 114132659.
  Chitobiose => N-Acetyl-D-glucosamine. Chitobiose + H2O <=> 2 N-Acetyl-D-glucosamine (R00022, EC 3.2.1.52). Catalysed by hexosaminidase: 114120177, 114130711, 114130713, 114131469.
  alpha-D-Glucose 6-phosphate <=> beta-D-Fructose 6-phosphate (R02740, EC 5.3.1.9). Catalysed by glucose-6-phosphate isomerase: Pgi (114121412).
  alpha-D-Glucose 6-phosphate <=> D-Fructose 6-phosphate (R13199, EC 5.3.1.9). Catalysed by glucose-6-phosphate isomerase: Pgi.
  D-Fructose => D-Fructose 6-phosphate. ATP + D-Fructose <=> ADP + D-Fructose 6-phosphate (R00760, EC 2.7.1.1). Catalysed by hexokinase: 114130624, 114131288, Hex-A.
  N-Acetyl-D-galactosamine => N-Acetyl-alpha-D-galactosamine 1-phosphate. N-Acetyl-D-galactosamine + ATP <=> N-Acetyl-alpha-D-galactosamine 1-phosphate + ADP (R08967, EC 2.7.1.157). Catalysed by N-acetylgalactosamine kinase: Galk (114126911).

This pathway is Amino sugar and nucleotide sugar metabolism - Aphis gossypii (cotton aphid).
KEGG pathway ags00520
Class: Metabolism > Glycan biosynthesis and metabolism

[Modules complete in this genome]
  UDP-Glc biosynthesis, Glc => UDP-Glc (M00549)
  UDP-Gal biosynthesis, Gal => UDP-Gal (M00554)
  UDP-GlcNAc biosynthesis, eukaryotes, Fru-6P => UDP-GlcNAc (M00892)
  UDP-GlcNAc biosynthesis, GlcNAc => UDP-GlcNAc (M01003)
  GDP-Man biosynthesis, Man => GDP-Man (M01015)
  GDP-Man biosynthesis, Fru-6P => GDP-Man (M01000)
